L-lysine degradation via saccharopine pathway in Chryseobacterium fistulae

Class: Amino-acid degradation. Proteins placed by automatic annotation (unreviewed entries).

Sub-pathway: glutaryl-CoA from L-lysine
Step 6 of 6: dihydrolipoyllysine-residue succinyltransferase (EC 2.3.1.61). Genes: sucB (CHRY9393_01349, A0A6N4XMN7)
  N(6)-[(R)-dihydrolipoyl]-L-lysyl-[protein] + succinyl-CoA = N(6)-[(R)-S(8)-succinyldihydrolipoyl]-L-lysyl-[protein] + CoA [RHEA:15213]
